Entner-Doudoroff pathway in Pseudaestuariivita atlantica

Class: Carbohydrate metabolism. Proteins placed by automatic annotation (unreviewed entries).

Member: phosphogluconate dehydratase (EC 4.2.1.12). Genes: edd (ATO11_02350, A0A0L1JUW0)
  6-phospho-D-gluconate = 2-dehydro-3-deoxy-6-phospho-D-gluconate + H2O [RHEA:17277]
